LPS lipid A biosynthesis in Rubellimicrobium rubrum

Class: Bacterial outer membrane biogenesis. Proteins placed by automatic annotation (unreviewed entries).

Member: UDP-N-acetylglucosamine diphosphorylase (EC 2.7.7.23); glucosamine-1-phosphate N-acetyltransferase (EC 2.3.1.157). Genes: glmU (FHG66_06930, A0A5C4MYE4)
  N-acetyl-alpha-D-glucosamine 1-phosphate + UTP + H(+) = UDP-N-acetyl-alpha-D-glucosamine + diphosphate [RHEA:13509]
  alpha-D-glucosamine 1-phosphate + acetyl-CoA = N-acetyl-alpha-D-glucosamine 1-phosphate + CoA + H(+) [RHEA:13725]
Member: UDP-3-O-(3-hydroxymyristoyl)glucosamine N-acyltransferase (EC 2.3.1.191). Genes: lpxD (FHG66_06025, A0A5C4MY35)
  a UDP-3-O-[(3R)-3-hydroxyacyl]-alpha-D-glucosamine + a (3R)-hydroxyacyl-[ACP] = a UDP-2-N,3-O-bis[(3R)-3-hydroxyacyl]-alpha-D-glucosamine + holo-[ACP] + H(+) [RHEA:53836]
